EMBL GEMs Gordonia amarae NBRC 15530: TCA cycle
Organism: Gordonia amarae NBRC 15530
3 reactions and 5 genes.
The model file names no subsystems; reactions are grouped by the subsystem or pathway that their identifiers have in BiGG, VMH, KEGG or MetaCyc, so a group may be only a fragment of its pathway.

- ATP + Bicarbonate + Pyruvate → ADP + H+ + Oxaloacetate + Phosphate in the cytosol. Pyruvate carboxylase (EC 6.4.1.1), encoded by WP_005182119.1 or WP_005187887.1 or WP_040515247.1 or WP_040516014.1.
- NAD+ + Dihydrolipoamide → H+ + NADH + Lipoamide in the cytosol. Pyruvate dehydrogenase (dihydrolipoamide dehydrogenase) reversible (EC 1.8.1.4), encoded by WP_005185449.1.
- 2-Oxoglutarate + H+ + Lipoamide ⇌ CO2 + S Succinyldihydrolipoamide in the cytosol. Oxoglutarate dehydrogenase (lipoamide) (EC 1.2.4.2), no gene assigned.